Nitrotoluene degradation - Novosphingobium pentaromativorans
KEGG pathway npn00633
Organism: Novosphingobium pentaromativorans (Prokaryotes > Bacteria > Alphaproteobacteria > Novosphingobium)
Genes are placed on KEGG's reference pathway by orthology. The organism may not use every step.
Class: Metabolism > Xenobiotics biodegradation and metabolism

[Reactions]
  2,4-Diamino-6-nitrotoluene <=> 2,4-Diamino-6-hydroxylaminotoluene (R08034, EC 1.12.99.6). Catalysed by uptake hydrogenase small subunit: JI59_25850; uptake hydrogenase large subunit: JI59_25845.
  2,4-Dinitrotoluene => 4-Methyl-5-nitrocatechol. 2,4-Dinitrotoluene + NADH + Oxygen + H+ <=> 4-Methyl-5-nitrocatechol + NAD+ + Nitrite (R09233, EC 1.14.12.24). Catalysed by naphthalene 1,2-dioxygenase subunit alpha: JI59_12270, JI59_24755.
